One subsystem of 1288410.14 (emmamglass/ProbioticsAndWomensHealth), a genome-scale metabolic model of Pseudomonas guariconensis: 25 reactions and 38 genes.
The model file names no subsystems; reactions are grouped by the subsystem or pathway that their identifiers have in BiGG, VMH, KEGG or MetaCyc, so a group may be only a fragment of its pathway.
Identifiers like pmos:O165_008700 are KEGG genes, often of other species, which seem to stand in for this genome's matching genes.

1. Tyrosine Transaminase, EC 2.6.1.1, 2.6.1.5, 2.6.1.57
   2-Oxoglutarate + L-Tyrosine <-> L-Glutamate + p-hydroxyphenylpyruvate  (cytosol)
   Genes: pmos:O165_008700 or ppw:PputW619_4248 or ppt:PPS_1561 or tro:trd_A0452 or pen:PSEEN3894

2. 4-Hydroxyphenylpyruvate-Dioxygenase-Rxn.E, EC 1.13.11.27
   O2 + p-hydroxyphenylpyruvate -> Homogentisate + CO2  (cytosol)
   Genes: psec:CCOS191_3122 or ppw:PputW619_2440

3. RXN-2562, EC 2.1.1.95
   S-Adenosyl-L-methionine + delta-Tocopherol -> S-Adenosyl-homocysteine + beta-Tocopherol + H+  (cytosol)
   Genes: gmr:GmarT_17950 or mdh:AYM39_13305

4. R05614, EC 2.1.1.64
   2-Octaprenyl-3-methyl-5-hydroxy-6-methoxy-1,4-benzoquinone + S-Adenosyl-L-methionine <-> Ubiquinone-8 + S-Adenosyl-homocysteine + 3 H+  (cytosol)
   Genes: ssyi:EKG83_06915 or aqs:DKK66_03155 or mbah:HYN46_01705 or palk:PSAKL28_33220 or psv:PVLB_06490 or dti:Desti_4723

5. S-Adenosyl-L-Methionine:3-(All-Trans-Octaprenyl)Benzene-1,2-Diol 2-O-Methyltransferase, EC 2.1.1.222
   2-Octaprenyl-6-hydroxyphenol + S-Adenosyl-L-methionine <-> 2-Octaprenyl-6-methoxyphenol + S-Adenosyl-homocysteine + H+  (cytosol)
   Genes: ssyi:EKG83_06915 or aqs:DKK66_03155 or mbah:HYN46_01705 or palk:PSAKL28_33220 or psv:PVLB_06490 or dti:Desti_4723

6. S-Adenosyl-L-Methionine:3-Polyprenylcatechol 1-O-Methyltransferase;, EC 2.1.1.-, 2.1.1.222
   3-Polyprenylcatechol + S-Adenosyl-L-methionine <-> S-Adenosyl-homocysteine + H+ + 2-Polyprenyl-6-methoxyphenol  (cytosol)
   Genes: ssyi:EKG83_06915 or aqs:DKK66_03155 or mbah:HYN46_01705 or palk:PSAKL28_33220 or psv:PVLB_06490 or dti:Desti_4723

7. R08781, EC 2.1.1.114, 2.1.1.64
   2-Polyprenyl-3-methyl-5-hydroxy-6-methoxy-1,4-benzoquinone + S-Adenosyl-L-methionine <-> S-Adenosyl-homocysteine + Q  (cytosol)
   Genes: ssyi:EKG83_06915 or aqs:DKK66_03155 or mbah:HYN46_01705 or palk:PSAKL28_33220 or psv:PVLB_06490 or dti:Desti_4723

8. R08774, EC 2.1.1.201
   S-Adenosyl-L-methionine + 2-Polyprenyl-6-methoxy-1,4-benzoquinone <-> 2-Polyprenyl-3-methyl-6-methoxy-1,4-benzoquinone + S-Adenosyl-homocysteine + H+  (cytosol)
   Genes: ppt:PPS_4854 or haer:DU502_05910 or hhsr:HSR6_1522 or led:BBK82_33190

9. S-Adenosyl-L-Methione:Demethylmenaquinone Methyltransferase, EC 2.1.1.163
   2dmmq7 + S-Adenosyl-L-methionine <-> S-Adenosyl-homocysteine + H+ + mql7  (cytosol)
   Genes: ppt:PPS_4854 or haer:DU502_05910 or hhsr:HSR6_1522 or led:BBK82_33190

10. S-adenosyl-L-methione:demethylmenaquinol methyltransferase, EC 2.1.1.163
   Demethylmenaquinol + S-Adenosyl-L-methionine <-> S-Adenosyl-homocysteine + H+ + Menaquinol  (cytosol)
   Genes: ppt:PPS_4854 or haer:DU502_05910 or hhsr:HSR6_1522 or led:BBK82_33190

11. Nadh:Menaquinone Oxidoreductase, EC 1.6.5.2
   mql7 + NADH + H+ <-> Menaquinol + NAD  (cytosol)
   Genes: sfk:KY5_4188c or dat:HRM2_16600 or psec:CCOS191_1291 or dgi:Desgi_2643 or odi:ODI_R2688 or palk:PSAKL28_24040 or esj:SJ05684_b55300 or salu:DC74_7706

12. R08775, EC 1.14.13.-
   NADPH + O2 + 2-Polyprenyl-3-methyl-6-methoxy-1,4-benzoquinone <-> 2-Polyprenyl-3-methyl-5-hydroxy-6-methoxy-1,4-benzoquinone + H2O + NADP  (cytosol)
   Genes: psv:PVLB_23070

13. R08773, EC 1.14.13.-
   2-Polyprenyl-6-methoxyphenol + O2 <-> 2-Polyprenyl-6-methoxy-1,4-benzoquinone + H2O  (cytosol)
   Genes: ppw:PputW619_5024

14. S-adenosyl-L-methionine:gamma-tocopherol 5-O-methyltransferase, EC 2.1.1.95
   gamma-Tocopherol + S-Adenosyl-L-methionine -> Vitamin E + S-Adenosyl-homocysteine + H+  (cytosol)
   Genes: gmr:GmarT_17950 or mdh:AYM39_13305

15. 4-Hydroxybenzoyl-CoA hydrolase, EC 3.1.2.23
   4-Hydroxybenzoyl-CoA + H2O -> 4-Hydroxybenzoate + CoA + H+  (cytosol)
   Genes: psv:PVLB_19145 or pfo:Pfl01_4406

16. All-Trans-Octaprenyl-Diphosphate:4-Hydroxybenzoate 3-Octaprenyltransferase, EC 2.5.1.-, 2.5.1.39
   Farnesylfarnesylgeraniol + 4-Hydroxybenzoate -> 3-Octaprenyl-4-hydroxybenzoate + PPi + H+  (cytosol)
   Genes: ppuh:B479_26320

17. Polyisopentenylpyrolinate:4-hydroxybenzoate nonaprenyltransferase, EC 2.5.1.-, 2.5.1.39
   Polyprenyl diphosphate + 4-Hydroxybenzoate <-> PPi + H+ + 4-Hydroxy-3-polyprenylbenzoate  (cytosol)
   Genes: ppuh:B479_26320

18. 4-hydroxy-3-polyprenylbenzoate carboxy-lyase, EC 4.1.1.-
   2-Polyprenylphenol + CO2 <-> 4-Hydroxy-3-polyprenylbenzoate + H+  (cytosol)
   Genes: psv:PVLB_24745 or ppt:PPS_0544

19. rxn03397_c, EC 2.1.1.201
   2-Octaprenyl-6-methoxy-1,4-benzoquinone + S-Adenosyl-L-methionine -> 2-Octaprenyl-3-methyl-6-methoxy-1,4-benzoquinone + S-Adenosyl-homocysteine + H+  (cytosol)
   Genes: ppt:PPS_4854 or haer:DU502_05910 or hhsr:HSR6_1522 or led:BBK82_33190

20. rxn04674, EC 2.1.1.163
   Demethylphylloquinone + S-Adenosyl-L-methionine -> Vitamin K1 + S-Adenosyl-homocysteine + H+  (cytosol)
   Genes: ppt:PPS_4854 or haer:DU502_05910 or hhsr:HSR6_1522 or led:BBK82_33190

21. 5-Enolpyruvoyl-6-Hydroxy-2-Succinylcyclohex-3-Ene-1-Carboxylate Pyruvate-Lyase [(1R,6R)-6-Hydroxy-2-Succinylcyclohexa-2,4-Diene-1-Carboxylate-Forming], EC 4.2.99.20
   2-Succinyl-5-enolpyruvyl-6-hydroxy-3-cyclohexene-1-carboxylate -> SHCHC + Pyruvate  (cytosol)
   Genes: sti:Sthe_3023

22. rxn03394, EC 1.14.13.-
   2-Octaprenylphenol + NADPH + O2 + H+ -> 2-Octaprenyl-6-hydroxyphenol + H2O + NADP  (cytosol)
   Genes: ppuh:B479_25520

23. 2-polyprenylphenol,NADPH:oxygen oxidoreductase (6-hydroxylating)
   NADPH + O2 + H+ + 2-Polyprenylphenol <-> H2O + NADP + 3-Polyprenylcatechol  (cytosol)
   Genes: ppuh:B479_25520

24. R08588, EC 1.21.-.-
   Dehypoxanthine futalosine -> Cyclic de-hypoxanthine futalosine + 2 H+  (cytosol)
   Genes: tts:Ththe16_1102

25. chorismate pyruvate-lyase (4-hydroxybenzoate-forming), EC 4.1.3.40
   Chorismate -> Pyruvate + 4-Hydroxybenzoate  (cytosol)
   Genes: ppg:PputGB1_5364

Subsystem: Ubiquinone and other terpenoid-quinone biosynthesis